A KEGG organism pathway
Organism: Natronosporangium hydrolyticum (Prokaryotes > Bacteria > Actinomycetota > Natronosporangium)
The steps and any description are KEGG's general ones. This genome's genes are matched to them by orthology.

## Reactions
* 6-Deoxydihydrokalafungin => Dihydrokalafungin. 6-Deoxydihydrokalafungin + Oxygen <=> Dihydrokalafungin + H2O (R06696). Catalysed by C-6 monooxygenase: JQS43_16590.
* Tetrangomycin <=> Rabelomycin (R06656). Catalysed by bifunctional oxygenase/reductase: JQS43_06210.
* Rabelomycin <=> 11-Deoxylandomycinone (R09346). Catalysed by bifunctional oxygenase/reductase: JQS43_06210.
* 7,9,12-Decaketide intermediate 3 <=> UWM6 (R09340). Catalysed by cyclase: JQS43_06240.
* UWM6 <=> Rabelomycin (R09341). Catalysed by bifunctional hydroxylase/dehydrase: JQS43_06205.
* 2,3-Dehydro-UWM6 <=> Dehydrorabelomycin (R09343). Catalysed by bifunctional hydroxylase/dehydrase: JQS43_06205.

## Other genes on the map
* JQS43_08500: flavin reductase family protein [K21297; EC 1.5.1.36]

## Compounds on the reference map, across all species
FMN; Doxorubicin; Reduced FMN; Daunorubicin; Anhydrotetracycline; 5a,11a-Dehydrotetracycline; Tetracycline; Chlortetracycline; Oxytetracycline; 4-Keto-anhydrotetracycline; 4-Hydroxy-6-methylpretetramide; 6-Methylpretetramide; 4-Amino-anhydrotetracycline; Actinorhodin; Granaticin; Tetracenomycin C; Tetracenomycin F2; Tetracenomycin F1; Tetracenomycin D3; Tetracenomycin B3; Tetracenomycin E; Tetracenomycin A2; Tetracenomycin F1 methylester; Decarboxytetracenomycin F1; Tetracenomycin D3 methylester; Tetracenomycin D1; Tetracenomycin B1; Tetracenomycin B2; 8-Demethyltetracenomycin C; Tetracenomycin X; Elloramycin A; 4-Demethylpremithramycinone; Premithramycinone; Premithramycin A1; Premithramycin A2'; Premithramycin A3'; Premithramycin A3; Premithramycin B; Mithramycin; Dehydrorabelomycin; Kinobscurinone; Stealthin C; Prekinamycin; Kinamycin D; Jadomycin B; Tetrangomycin; Tetrangulol; 8-O-Methyltetrangulol; 19-Hydroxytetrangulol; 19-Hydroxy-8-O-methyltetrangulol; PD116740; Rabelomycin; Urdamycinone B; 100-1; Urdamycin B; 104-2; 100-2; 124-1; Urdamycinone F; Urdamycin F; Aquayamycin; Urdamycin A; Urdamycin G; Methyl nogalonate; Nogalonate; Auraviketone; Dihydro-NAME; Auramycinone; 12-Deoxyaklanonic acid; Aklanonate; Methyl aklanonate; Aklaviketone; Aklavinone; epsilon-Rhodomycinone; Rhodomycin D; 10-Carboxy-13-deoxycarminomycin; 13-Deoxycarminomycin; 13-Deoxydaunorubicin; 13-Dihydrodaunorubicin; 13-Dihydrocarminomycin; Carminomycin; (13S)-13-Dihydrodaunorubicin; (S)-DNPA; 6-Deoxydihydrokalafungin; Dihydrokalafungin; Medermycin; Fridamycin E; Nonaketamide monocyclic intermediate; Nonaketamide tricyclic intermediate; Pretetramid; 5a,11a-Dehydrooxytetracycline; 7,9,12-Octaketide intermediate 3; 7,9,12-Decaketide intermediate 3; 7,9,12-Decaketide intermediate 6; 7,12-Decaketide intermediate 1; 9,14-Decaketide intermediate 1; Octaketide bicyclic intermediate; (S)-Chiral alcohol; (R)-Chiral alcohol; (S)-Hemiketal; (R)-Hemiketal; DHKred-OH; Dihydrogranaticin; Dihydrokalafungin dihydroquinone form; Deoxynogalonate; Nogalaviketone; Nogalavinone; 1-OH-Nogalamycinone; Nogalamycin; Aclacinomycin T; Aclacinomycin S; Aclacinomycin N; Aclacinomycin A; Aclacinomycin Y; epsilon-Rhodomycin T; 15-Demethoxy-epsilon-rhodomycin; beta-Rhodomycin; UWM6; 2,3-Dehydro-UWM6; Jadomycin A; C1'-C9-Glycosylated UWM6; 11-Deoxylandomycinone; Landomycin H; Landomycin D; Landomycin E; Decaketide tricyclic intermediate; 3A-Deolivosylpremithramycin B; Mithramycin DK; 8-D-Olivosyl-landomycin; Landomycin A; Landomycin B; Landomycin J; (R)-DNPA; 15-Demethylaclacinomycin T; 8-Demethyl-8-alpha-L-rhamnosyltetracenomycin C; 8-Demethyl-8-(2-O-methyl-alpha-L-rhamnosyl)tetracenomycin C; 8-Demethyl-8-(2,3-di-O-methyl-alpha-L-rhamnosyl)tetracenomycin C; 8-Demethyl-8-(2,3,4-tri-O-methyl-alpha-L-rhamnosyl)tetracenomycin C

This pathway is Biosynthesis of type II polyketide products - Natronosporangium hydrolyticum.
KEGG pathway nhy01057
Class: Metabolism > Metabolism of terpenoids and polyketides

## Related pathways
* Tetracycline biosynthesis; Biosynthesis of type II polyketide backbone
